Organism: Mycena chlorophos. Proteins placed by automatic annotation (unreviewed entries).

Sub-pathway: (S)-malate from isocitrate
Step 2 of 2: malate synthase (EC 2.3.3.9). Genes: HMN09_00751600 (A0A8H6W7M8)
  glyoxylate + acetyl-CoA + H2O = (S)-malate + CoA + H(+) [RHEA:18181]

Pathway: glyoxylate cycle (carbohydrate metabolism) in Mycena chlorophos.
